2763658.3 (emmamglass/ProbioticsAndWomensHealth): Biotin metabolism
Organism: Ligaoa zhengdingensis
3 reactions and 3 genes.
The model file names no subsystems; reactions are grouped by the subsystem or pathway that their identifiers have in BiGG, VMH, KEGG or MetaCyc, so a group may be only a fragment of its pathway.
Identifiers like wci:WS105_0555 are KEGG genes, often of other species, which seem to stand in for this genome's matching genes.

reaction | equation | compartment | EC | gene rule | PMID
Biotin:CoA ligase (AMP-forming) | BIOT + ATP => Biotinyl-5-AMP + PPi | cytosol | 6.2.1.11, 6.3.4.10, 6.3.4.11 | wci:WS105_0555 or anr:Ana3638_07060 | -
Biotinyl-5'-AMP:apo-[carboxylase] ligase (AMP-forming) | Apo-[carboxylase] + Biotinyl-5-AMP <=> Holo-[carboxylase] + AMP + 2 H+ | cytosol | 6.3.4.10, 6.3.4.11, 6.3.4.15 | wci:WS105_0555 or anr:Ana3638_07060 | -
Pimelyl-[Acyl-Carrier Protein] Methyl Ester Hydrolase | O-[S-(6-methoxycarbonylhexanoyl)pantetheine-4'-phosphoryl]-L-serine(1-) residue + H2O <=> 7-Hydroxy-7-oxoheptanoyl-[acyl-carrier protein] + Methanol | cytosol | 3.1.1.85 | frf:LO80_01280 | -